Phenylpropanoid biosynthesis

Organism: Oryza punctata
Source: Plant Reactome R-OPU-1119316; GO: phenylpropanoid biosynthetic process (GO:0009699)

Inferred computationally, by protein orthology, from the curated rice pathway; names of forms and residue numbers follow that pathway's proteins.

Part of: Secondary metabolism

Steps, following the curated links (steps without a link are placed after those that make their inputs):

Reaction 1: 4-coumaroyl-CoA+shikimate+coumaroyl-CoA->4-coumaroylshikimate+coenzyme A
Inputs: 4-coumaroyl-CoA + SKM + coumaroyl-CoA
Outputs: 4-coumaroylshikimate + CoA-SH
Compartment: cytosol
Catalysed by: hydroxycinnamoyl-CoA transferase, acyltransferase activity, transferring groups other than amino-acyl groups (EC 2.3.1)
Where:
  SKM = shikimic acid
  4-coumaroylshikimate = 4-coumaroylshikimic acid
  CoA-SH = coenzyme A(4-)
  hydroxycinnamoyl-CoA transferase = any of OPUNC02G21690, OPUNC04G15420
Leads to: step 2

Reaction 2: 4-coumaroylshikimate+NADPH+O2->caffeoylshikimate+NADP++H2O
Inputs: 4-coumaroylshikimate + NADPH + H+ + O2
Outputs: caffeoylshikimate + NADP+ + H2O
Compartment: cytosol
Catalysed by: OPUNC05G19020, monooxygenase activity
Leads to: step 3

Reaction 3: caffeoylshikimate+coenzyme A->caffeoyl-CoA+shikimate
Inputs: caffeoylshikimate + CoA-SH
Outputs: caffeoyl-CoA + SKM
Compartment: cytosol
Catalysed by: hydroxycinnamoyl-CoA transferase, acyltransferase activity, transferring groups other than amino-acyl groups (EC 2.3.1)

Reaction 4: 4-coumaroyl-CoA+quinate+coumaroyl-CoA->4-coumaroylquinate+coenzyme A
Inputs: 4-coumaroyl-CoA + quinate + coumaroyl-CoA
Outputs: 4-coumaroylquinate + CoA-SH
Compartment: cytosol
Catalysed by: hydroxycinnamoyl-CoA transferase, acyltransferase activity, transferring groups other than amino-acyl groups (EC 2.3.1)
Where:
  quinate = (-)-quinic acid
Leads to: step 5

Reaction 5: 4-coumaroylquinate+NADPH+O2->caffeoylquinate+NADP++H2O
Inputs: 4-coumaroylquinate + NADPH + H+ + O2
Outputs: caffeoylquinate + NADP+ + H2O
Compartment: cytosol
Catalysed by: OPUNC05G19020, monooxygenase activity
Leads to: step 6

Reaction 6: caffeoylquinate+coenzyme A->caffeoyl-CoA+quinate
Inputs: caffeoylquinate + CoA-SH
Outputs: caffeoyl-CoA + quinate
Compartment: cytosol
Catalysed by: hydroxycinnamoyl-CoA transferase, acyltransferase activity, transferring groups other than amino-acyl groups (EC 2.3.1)

Reaction 7: 4-coumaroyl-CoA+coumaroyl-CoA+NADPH->coumaraldehyde+NADP++coenzyme A
Inputs: 4-coumaroyl-CoA + coumaroyl-CoA + NADPH + H+
Outputs: coumaraldehyde + NADP+ + CoA-SH
Compartment: cytosol
Catalysed by: cinnamoyl-CoA reductase, cinnamoyl-CoA reductase (NADP+) activity (EC 1.2.1.44)
Where:
  cinnamoyl-CoA reductase = any of OPUNC08G14240, OPUNC09G09030
Leads to: step 8

Reaction 8: coumaraldehyde+NADPH->coumaryl-alcohol+NADP+
Inputs: coumaraldehyde + NADPH + H+
Outputs: coumaryl-alcohol + NADP+
Compartment: cytosol

Reaction 9: feruloyl-CoA+NADPH->coniferyl aldehyde+NADP++coenzyme A
Inputs: feruloyl-CoA + NADPH
Outputs: coniferyl aldehyde + NADP+ + CoA-SH
Compartment: cytosol
Catalysed by: cinnamoyl-CoA reductase, cinnamoyl-CoA reductase (NADP+) activity (EC 1.2.1.44)
Where:
  feruloyl-CoA = trans-feruloyl-CoA
Leads to: step 10, step 11

Reaction 10: coniferyl aldehyde+NADPH+O2->5-hydroxy-coniferaldehyde+NADP++H2O
Inputs: NADPH + O2 + H+ + coniferyl aldehyde
Outputs: 5-hydroxy-coniferaldehyde + NADP+ + H2O
Compartment: cytosol
Catalysed by: cytochrome P450, monooxygenase activity
Where:
  cytochrome P450 = any of OPUNC10G14050, OPUNC03G00900

Reaction 11: coniferyl aldehyde+NADPH->coniferyl alcohol+NADP+
Inputs: coniferyl aldehyde + NADPH + H+
Outputs: coniferyl alcohol + NADP+
Compartment: cytosol
Catalysed by: OPUNC02G05830, cinnamyl-alcohol dehydrogenase activity (EC 1.1.1.195)
Where:
  coniferyl alcohol = coniferol

Reaction 12: sinapaldehyde+NADPH->sinapyl-alcohol+NADP+
Inputs: sinapaldehyde + NADPH + H+
Outputs: sinapyl-alcohol + NADP+
Compartment: cytosol
Catalysed by: OPUNC02G05830, cinnamyl-alcohol dehydrogenase activity (EC 1.1.1.195)
Where:
  sinapaldehyde = (E)-sinapaldehyde

Genes (8): OPUNC02G05830, OPUNC02G21690, OPUNC03G00900, OPUNC04G15420, OPUNC05G19020, OPUNC08G14240, OPUNC09G09030, OPUNC10G14050